2-deoxy-D-ribose 1-phosphate degradation in Leucobacter insecticola

Class: Carbohydrate degradation. Proteins placed by automatic annotation (unreviewed entries).

Sub-pathway: D-glyceraldehyde 3-phosphate and acetaldehyde from 2-deoxy-alpha-D-ribose 1-phosphate
Step 2 of 2: deoxyribose-phosphate aldolase (EC 4.1.2.4). Genes: deoC (G7067_07515, A0A6G8FIW3)
  2-deoxy-D-ribose 5-phosphate = D-glyceraldehyde 3-phosphate + acetaldehyde [RHEA:12821]
